superpathway of pyrimidine ribonucleotides de novo biosynthesis

Organism: Dioscorea rotundata
Source: DrotundataCyc enzyme list, placed on PMN pathways by enzyme name (computationally predicted pathway/genome database)

Identifier: PWY0-162
Synonyms: pyrimidine biosynthesis
Pathway class: Pyrimidine Ribonucleotide De Novo Biosynthesis
Part of: superpathway of pyrimidine deoxyribonucleotides de novo biosynthesis
Sub-pathways: UTP and CTP de novo biosynthesis; UMP biosynthesis I
Linked pathways: L-glutamine -> L-glutamine biosynthesis I; L-aspartate -> L-aspartate biosynthesis; CTP -> UTP and CTP dephosphorylation I -> pyrimidine deoxyribonucleotides de novo biosynthesis I
Evidence in the reference record: computational

Summary (from the reference record of this pathway):
General Background Pyrimidine and purine nucleoside triphosphates are the activated precursors of DNA and RNA. The pyrimidine deoxyribonucleoside triphosphates dCTP and dTTP are incorporated into DNA while the ribonucleoside triphosphates CTP and UTP are incorporated into RNA. In addition, their diphosphates form activated derivatives of other molecules, such as UDP-α-D-glucose, CMP-3-deoxy-β-D-manno-octulosonate and dTDP-α-D-fucopyranose, for use in biosynthesis of polysaccharides, glycoproteins and phospholipids [PMID 9576794, 12369616, 16024685, 16669783]. In addition to de novo biosynthesis, salvage pathways reutilize exogenous free bases and nucleosides and some of the resulting pyrimidine nucleotides can enter the de novo biosynthesis pathways (see pyrimidine ribonucleosides salvage I, pyrimidine nucleobases salvage I and pyrimidine deoxyribonucleosides salvage). The de novo biosynthetic pathways consume relatively large amounts of high energy phosphate and reducing power, and thus organisms prefer to use salvage pathways when possible. However, the de novo biosynthetic pathways are necessary when exogenous precursors are limiting. In order to conserve resources, the de novo pathways are regulated both by allosteric enzymes and at the gene expression level. These essential, evolutionarily conserved biosynthetic and salvage pathways are found in both prokaryotes and eukaryotes. The pyrimidine nucleotide de novo biosynthetic pathway derives in part from the central metabolic precursors oxaloacetate and D-ribose 5-phosphate. L-aspartate, a precursor of pyrimidine ribonucleotides, is derived from oxaloacetate, which is generated in the TCA cycle. About This Pathway The de novo biosynthesis of UMP appears to be one of the most ancient biochemical pathways as it is evolutionary conserved in all species. The pathway converts hydrogencarbonate, L-glutamine, L-aspartate and 5-phospho-α-D-ribose 1-diphosphate (PRPP) to UMP (UMP), a pyrimidine nucleotide that can be subsequently converted to all other pyrimidine nucleotides. The enzyme UMP kinase catalyzes the phosphorylation of UMP to form UDP. The eukaryotic enzyme also catalyzes the phosphorylation of CMP to CDP, and was thus named UMP/CMP kinase [PMID 15604701]. The penultimate enzyme in this pathway, nucleoside diphosphate kinase (NDK), catalyzes a reaction in which the terminal phosphate of a nucleoside triphosphate is transferred to a nucleoside diphosphate - in this case, the transfer of a phosphate from the purine ATP to the pyrimidine UDP, forming UTP. The enzyme has a broad substrate specificity, and is involved in the biosynthesis of several nucleoside-triphosphates, including formation of CTP from CDP. Interconversion between thymidine and cytidine nucleotides is possible only at the level of nucleoside triphosphates, by the glutamine (or ammonia)-dependent enzyme CTP synthase.

Reaction steps:
[UMP biosynthesis I]
1. 2 ATP + L-glutamine + hydrogen carbonate + H2O => L-glutamate + carbamoyl phosphate + 2 ADP + phosphate + 2 H+ (EC 6.3.5.5; CARBPSYN-RXN)
   enzyme: carbamoyl phosphate synthetase, encoded by DRNTG_13748, DRNTG_02166
2. L-aspartate + carbamoyl phosphate => H+ + N-carbamoyl-L-aspartate + phosphate (EC 2.1.3.2; ASPCARBTRANS-RXN)
   enzyme: aspartate carbamoyltransferase, encoded by DRNTG_24813
3. H+ + N-carbamoyl-L-aspartate => (S)-dihydroorotate + H2O (EC 3.5.2.3; DIHYDROOROT-RXN)
   enzyme: dihydroorotase, encoded by DRNTG_18514, DRNTG_11110
4. an electron-transfer quinone + (S)-dihydroorotate [in] => an electron-transfer quinol + orotate [in] (EC 1.3.5.2; DIHYDROOROTATE-DEHYDROGENASE-RXN; location: inner membrane (sensu Gram-negative Bacteria))
   enzyme: dihydroorotate dehydrogenase, encoded by DRNTG_22540
5. 5-phospho-α-D-ribose 1-diphosphate + orotate => orotidine 5'-phosphate + diphosphate (EC 2.4.2.10; OROPRIBTRANS-RXN)
   enzyme: orotate phosphoribosyltransferase, encoded by DRNTG_29348
6. orotidine 5'-phosphate + H+ => UMP + CO2 (EC 4.1.1.23; OROTPDECARB-RXN)
   enzyme: orotidine-5'-phosphate decarboxylase, encoded by DRNTG_29348
[UTP and CTP de novo biosynthesis]
7. ATP + UMP => ADP + UDP (EC 2.7.4.22, 2.7.4.14; RXN-12002)
   enzyme: UMP kinase, encoded by DRNTG_32914, DRNTG_32915, DRNTG_23118, DRNTG_23128, DRNTG_27185, DRNTG_29235
8. ATP + UDP => ADP + UTP (EC 2.7.4.6; UDPKIN-RXN)
   no enzyme is linked to this step in the database
9. ATP + UTP + L-glutamine + H2O => 2 H+ + ADP + phosphate + CTP + L-glutamate (EC 6.3.4.2; CTPSYN-RXN)
   enzyme: CTP synthetase, encoded by DRNTG_09550, DRNTG_17356, DRNTG_29040, DRNTG_31065

Genes (17): DRNTG_13748, DRNTG_02166, DRNTG_24813, DRNTG_18514, DRNTG_11110, DRNTG_22540, DRNTG_29348, DRNTG_32914, DRNTG_32915, DRNTG_23118, DRNTG_23128, DRNTG_27185, DRNTG_29235, DRNTG_09550, DRNTG_17356, DRNTG_29040, DRNTG_31065
